Lysine biosynthesis - Mycobacterium burgundiense
KEGG pathway mbug00300
Organism: Mycobacterium burgundiense (Prokaryotes > Bacteria > Actinomycetota > Mycolicibacterium)
Projected from a reference pathway through KEGG orthologs, so not all of it need apply to this organism.
Only part of this genome's gene assignments is listed here.
Class: Metabolism > Amino acid metabolism

[Lysine biosynthesis, succinyl-DAP pathway, aspartate => lysine (module M00016, complete in this genome)]
1. L-Aspartate => 4-Phospho-L-aspartate. ATP + L-Aspartate <=> ADP + 4-Phospho-L-aspartate (R00480, EC 2.7.2.4). Catalysed by aspartate kinase: MU0053_000235.
2. 4-Phospho-L-aspartate => L-Aspartate 4-semialdehyde. L-Aspartate 4-semialdehyde + Orthophosphate + NADP+ <=> 4-Phospho-L-aspartate + NADPH + H+ (R02291, EC 1.2.1.11). Catalysed by aspartate-semialdehyde dehydrogenase: MU0053_000236.
3. L-Aspartate 4-semialdehyde => (2S,4S)-4-Hydroxy-2,3,4,5-tetrahydrodipicolinate. L-Aspartate 4-semialdehyde + Pyruvate <=> (2S,4S)-4-Hydroxy-2,3,4,5-tetrahydrodipicolinate + H2O (R10147, EC 4.3.3.7). Catalysed by 4-hydroxy-tetrahydrodipicolinate synthase: dapA (MU0053_003099), MU0053_005086.
4. (2S,4S)-4-Hydroxy-2,3,4,5-tetrahydrodipicolinate => 2,3,4,5-Tetrahydrodipicolinate. 2,3,4,5-Tetrahydrodipicolinate + NAD+ + H2O <=> (2S,4S)-4-Hydroxy-2,3,4,5-tetrahydrodipicolinate + NADH + H+ (R04198, EC 1.17.1.8). Catalysed by 4-hydroxy-tetrahydrodipicolinate reductase: dapB (MU0053_003113), MU0053_003379. Alternatively: 2,3,4,5-Tetrahydrodipicolinate + NADP+ + H2O <=> (2S,4S)-4-Hydroxy-2,3,4,5-tetrahydrodipicolinate + NADPH + H+ (R04199, EC 1.17.1.8). Catalysed by 4-hydroxy-tetrahydrodipicolinate reductase: dapB, MU0053_003379.
5. 2,3,4,5-Tetrahydrodipicolinate => N-Succinyl-2-L-amino-6-oxoheptanedioate. Succinyl-CoA + 2,3,4,5-Tetrahydrodipicolinate + H2O <=> CoA + N-Succinyl-2-L-amino-6-oxoheptanedioate (R04365, EC 2.3.1.117). Catalysed by 2,3,4,5-tetrahydropyridine-2,6-dicarboxylate N-succinyltransferase: dapD (MU0053_001133).
6. N-Succinyl-2-L-amino-6-oxoheptanedioate <=> N-Succinyl-LL-2,6-diaminoheptanedioate. N-Succinyl-LL-2,6-diaminoheptanedioate + 2-Oxoglutarate <=> N-Succinyl-2-L-amino-6-oxoheptanedioate + L-Glutamate (R04475, EC 2.6.1.17). Catalysed by acetylornithine/N-succinyldiaminopimelate aminotransferase: MU0053_002210; N-succinyldiaminopimelate aminotransferase: MU0053_000674.
7. N-Succinyl-LL-2,6-diaminoheptanedioate => LL-2,6-Diaminoheptanedioate. N-Succinyl-LL-2,6-diaminoheptanedioate + H2O <=> Succinate + LL-2,6-Diaminoheptanedioate (R02734, EC 3.5.1.18). Catalysed by succinyl-diaminopimelate desuccinylase: dapE (MU0053_001134).
8. LL-2,6-Diaminoheptanedioate <=> meso-2,6-Diaminoheptanedioate (R02735, EC 5.1.1.7). Catalysed by diaminopimelate epimerase: dapF (MU0053_003065).
9. meso-2,6-Diaminoheptanedioate => L-Lysine. meso-2,6-Diaminoheptanedioate <=> L-Lysine + CO2 (R00451, EC 4.1.1.20). Catalysed by diaminopimelate decarboxylase: lysA (MU0053_001282).

[Further reactions]
- meso-2,6-Diaminoheptanedioate => UDP-N-acetylmuramoyl-L-alanyl-gamma-D-glutamyl-meso-2,6-diaminopimelate. ATP + UDP-N-acetylmuramoyl-L-alanyl-D-glutamate + meso-2,6-Diaminoheptanedioate <=> ADP + Orthophosphate + UDP-N-acetylmuramoyl-L-alanyl-gamma-D-glutamyl-meso-2,6-diaminopimelate (R02788, EC 6.3.2.13). Catalysed by UDP-N-acetylmuramoyl-L-alanyl-D-glutamate--2,6-diaminopimelate ligase: MU0053_002091.
- UDP-N-acetylmuramoyl-L-alanyl-gamma-D-glutamyl-meso-2,6-diaminopimelate => UDP-N-acetylmuramoyl-L-alanyl-D-glutamyl-6-carboxy-L-lysyl-D-alanyl-D-alanine. ATP + UDP-N-acetylmuramoyl-L-alanyl-gamma-D-glutamyl-meso-2,6-diaminopimelate + D-Alanyl-D-alanine <=> ADP + Orthophosphate + UDP-N-acetylmuramoyl-L-alanyl-D-glutamyl-6-carboxy-L-lysyl-D-alanyl-D-alanine (R04617, EC 6.3.2.10). Catalysed by UDP-N-acetylmuramoyl-tripeptide--D-alanyl-D-alanine ligase: murF (MU0053_002092).
- L-Homoserine <=> L-Aspartate 4-semialdehyde. L-Homoserine + NAD+ <=> L-Aspartate 4-semialdehyde + NADH + H+ (R01773, EC 1.1.1.3). Catalysed by homoserine dehydrogenase: MU0053_001283.
- L-Homoserine <=> L-Aspartate 4-semialdehyde. L-Homoserine + NADP+ <=> L-Aspartate 4-semialdehyde + NADPH + H+ (R01775, EC 1.1.1.3). Catalysed by homoserine dehydrogenase: MU0053_001283.

[Modules complete in this genome]
- Lysine biosynthesis, succinyl-DAP pathway, aspartate => lysine (M00016)
